Pathway: Amino sugar and nucleotide sugar metabolism - Fontisphaera persica
KEGG pathway fpes00520
Organism: Fontisphaera persica (Prokaryotes > Bacteria > Verrucomicrobiota > Fontisphaera)
Projected from a reference pathway through KEGG orthologs, so not all of it need apply to this organism.
Class: Metabolism > Glycan biosynthesis and metabolism

## GDP-Man biosynthesis, Fru-6P => GDP-Man (module M01000, complete in this genome)
1. D-Fructose 6-phosphate <=> D-Mannose 6-phosphate. D-Mannose 6-phosphate <=> D-Fructose 6-phosphate (R00772, EC 5.3.1.8). Catalysed by mannose-6-phosphate isomerase: NXS98_06665.
2. D-Mannose 6-phosphate <=> D-Mannose 1-phosphate (R01818, EC 5.4.2.8). Catalysed by phosphomannomutase: NXS98_17320.
3. D-Mannose 1-phosphate <=> GDP-mannose. GTP + D-Mannose 1-phosphate <=> Diphosphate + GDP-mannose (R00885, EC 2.7.7.13). Catalysed by mannose-1-phosphate guanylyltransferase: NXS98_15780.

## UDP-Gal biosynthesis, Gal => UDP-Gal (module M00554, complete in this genome)
1. alpha-D-Galactose => alpha-D-Galactose 1-phosphate. ATP + alpha-D-Galactose <=> ADP + alpha-D-Galactose 1-phosphate (R01092, EC 2.7.1.6). Catalysed by galactokinase: NXS98_01040, galK (NXS98_04215).
2. alpha-D-Galactose 1-phosphate <=> UDP-alpha-D-galactose. UDP-glucose + alpha-D-Galactose 1-phosphate <=> D-Glucose 1-phosphate + UDP-alpha-D-galactose (R00955, EC 2.7.7.12). Catalysed by UDPglucose--hexose-1-phosphate uridylyltransferase: NXS98_04210.

## UDP-GlcA/GalA biosynthesis, UDP-Glc => UDP-GlcA => UDP-GalA (module M00999, complete in this genome)
1. UDP-glucose => UDP-glucuronate. UDP-glucose + H2O + 2 NAD+ <=> UDP-glucuronate + 2 NADH + 2 H+ (R00286, EC 1.1.1.22). Catalysed by UDPglucose 6-dehydrogenase: NXS98_00370.
2. UDP-glucuronate <=> UDP-D-galacturonate (R01385, EC 5.1.3.6). Catalysed by UDP-glucuronate 4-epimerase: NXS98_00350.

## UDP-MurNAc biosynthesis, Fru-6P => UDP-MurNAc (module M00995, partly present)
1. D-Fructose 6-phosphate => D-Glucosamine 6-phosphate. L-Glutamine + D-Fructose 6-phosphate <=> L-Glutamate + D-Glucosamine 6-phosphate (R00768, EC 2.6.1.16). Catalysed by glutamine---fructose-6-phosphate transaminase (isomerizing): glmS (NXS98_11030).
2. D-Glucosamine 6-phosphate <=> alpha-D-Glucosamine 1-phosphate. alpha-D-Glucosamine 1-phosphate <=> D-Glucosamine 6-phosphate (R02060, EC 5.4.2.10). Catalysed by phosphoglucosamine mutase: glmM (NXS98_11360).
3. alpha-D-Glucosamine 1-phosphate => N-Acetyl-alpha-D-glucosamine 1-phosphate. Acetyl-CoA + alpha-D-Glucosamine 1-phosphate <=> CoA + N-Acetyl-alpha-D-glucosamine 1-phosphate (R05332, EC 2.3.1.157). Catalysed by glucosamine-1-phosphate N-acetyltransferase: NXS98_01740.
4. N-Acetyl-alpha-D-glucosamine 1-phosphate => UDP-N-acetyl-alpha-D-glucosamine. Reaction R00416. No gene is listed for this step.
5. UDP-N-acetyl-alpha-D-glucosamine => UDP-N-acetyl-3-(1-carboxyvinyl)-D-glucosamine. Phosphoenolpyruvate + UDP-N-acetyl-alpha-D-glucosamine <=> UDP-N-acetyl-3-(1-carboxyvinyl)-D-glucosamine + Orthophosphate (R00660, EC 2.5.1.7). Catalysed by UDP-N-acetylglucosamine 1-carboxyvinyltransferase: murA (NXS98_12715).
6. UDP-N-acetyl-3-(1-carboxyvinyl)-D-glucosamine => UDP-N-acetylmuramate. UDP-N-acetylmuramate + NAD+ <=> UDP-N-acetyl-3-(1-carboxyvinyl)-D-glucosamine + NADH + H+ (R03191, EC 1.3.1.98). Catalysed by UDP-N-acetylmuramate dehydrogenase: murB (NXS98_02830). Alternatively: UDP-N-acetylmuramate + NADP+ <=> UDP-N-acetyl-3-(1-carboxyvinyl)-D-glucosamine + NADPH + H+ (R03192, EC 1.3.1.98). Catalysed by UDP-N-acetylmuramate dehydrogenase: murB.

## UDP-Glc biosynthesis, Glc => UDP-Glc (module M00549, partly present)
1. alpha-D-Glucose => alpha-D-Glucose 6-phosphate. ATP + alpha-D-Glucose <=> ADP + alpha-D-Glucose 6-phosphate (R01786, EC 2.7.1.2). Catalysed by glucokinase: NXS98_05350, NXS98_05735.
2. alpha-D-Glucose 6-phosphate <=> D-Glucose 1-phosphate. Reaction R00959. No gene is listed for this step.
3. D-Glucose 1-phosphate <=> UDP-glucose. UTP + D-Glucose 1-phosphate <=> Diphosphate + UDP-glucose (R00289, EC 2.7.7.9). Catalysed by UTP--glucose-1-phosphate uridylyltransferase: NXS98_01825, NXS98_03950.

## UDP-MurNAc biosynthesis, anhMurNAc => UDP-MurNAc (module M00996, partly present)
1. 1,6-Anhydro-N-acetyl-beta-muramate => N-Acetylmuramic acid 6-phosphate. Reaction R12755. No gene is listed for this step.
2. N-Acetylmuramic acid 6-phosphate => N-Acetylmuramate. Reaction R11785. No gene is listed for this step.
3. N-Acetylmuramate => N-Acetylmuramic acid alpha-1-phosphate. N-Acetylmuramate + ATP <=> N-Acetylmuramic acid alpha-1-phosphate + ADP (R11024, EC 2.7.1.221). Catalysed by N-acetylmuramate 1-kinase: NXS98_05525.
4. N-Acetylmuramic acid alpha-1-phosphate => UDP-N-acetylmuramate. N-Acetylmuramic acid alpha-1-phosphate + UTP <=> UDP-N-acetylmuramate + Diphosphate (R11025, EC 2.7.7.99). Catalysed by N-acetyl-alpha-D-muramate 1-phosphate uridylyltransferase: NXS98_05520.

## Further reactions
* UDP-glucose <=> UDP-alpha-D-galactose (R00291, EC 5.1.3.2). Catalysed by UDP-glucose 4-epimerase: galE (NXS98_09610).
* D-Glucosamine 6-phosphate => D-Fructose 6-phosphate. D-Glucosamine 6-phosphate + H2O <=> D-Fructose 6-phosphate + Ammonia (R00765, EC 3.5.99.6). Catalysed by glucosamine-6-phosphate deaminase: nagB (NXS98_03275), NXS98_03280, NXS98_10130.
* UDP-N-acetyl-alpha-D-glucosamine <=> UDP-N-acetyl-D-galactosamine (R00418, EC 5.1.3.7). Catalysed by UDP-N-acetylglucosamine/UDP-N-acetyl-alpha-D-glucosaminouronate 4-epimerase: NXS98_05630.
* N-Acetyl-D-glucosamine 6-phosphate => D-Glucosamine 6-phosphate. N-Acetyl-D-glucosamine 6-phosphate + H2O <=> D-Glucosamine 6-phosphate + Acetate (R02059, EC 3.5.1.25). Catalysed by N-acetylglucosamine-6-phosphate deacetylase: NXS98_06705.
* N-Acetyl-D-glucosamine => N-Acetyl-alpha-D-glucosamine 1-phosphate. N-Acetyl-D-glucosamine + ATP <=> N-Acetyl-alpha-D-glucosamine 1-phosphate + ADP (R08968, EC 2.7.1.162, 2.7.1.-). Catalysed by N-acetylmuramate 1-kinase: NXS98_05525.
* alpha-D-Glucose 6-phosphate <=> beta-D-Fructose 6-phosphate (R02740, EC 5.3.1.9). Catalysed by glucose-6-phosphate isomerase: NXS98_11895.
* alpha-D-Glucose 6-phosphate <=> D-Fructose 6-phosphate (R13199, EC 5.3.1.9). Catalysed by glucose-6-phosphate isomerase: NXS98_11895.
* D-Glucose 1-phosphate <=> ADP-glucose. ATP + D-Glucose 1-phosphate <=> Diphosphate + ADP-glucose (R00948, EC 2.7.7.27). Catalysed by glucose-1-phosphate adenylyltransferase: NXS98_17305.
* D-Glucose 1-phosphate <=> CDP-glucose. CTP + D-Glucose 1-phosphate <=> Diphosphate + CDP-glucose (R00956, EC 2.7.7.33). Catalysed by glucose-1-phosphate cytidylyltransferase: rfbF (NXS98_14720).
* D-Glucose 1-phosphate => dTDP-glucose. dTTP + D-Glucose 1-phosphate <=> Diphosphate + dTDP-glucose (R02328, EC 2.7.7.24). Catalysed by glucose-1-phosphate thymidylyltransferase: rfbA (NXS98_00795).
* Arabinan => L-Arabinose. Arabinan + H2O <=> Arabinan + L-Arabinose (R01762, EC 3.2.1.55). Catalysed by alpha-L-arabinofuranosidase: NXS98_14670; arabinoxylan arabinofuranohydrolase: NXS98_10040.
* GDP-mannose => GDP-D-mannuronate. GDP-mannose + H2O + 2 NAD+ <=> GDP-D-mannuronate + 2 NADH + 2 H+ (R00880, EC 1.1.1.132). Catalysed by GDP-mannose 6-dehydrogenase: NXS98_06570.
* GDP-mannose <=> GDP-L-galactose (R00889, EC 5.1.3.18). Catalysed by GDP-D-mannose 3', 5'-epimerase: NXS98_09245.
* GDP-mannose <=> GDP-L-gulose (R07672, EC 5.1.3.18). Catalysed by GDP-D-mannose 3', 5'-epimerase: NXS98_09245.

## Modules complete in this genome
* UDP-Gal biosynthesis, Gal => UDP-Gal (M00554)
* UDP-GlcA/GalA biosynthesis, UDP-Glc => UDP-GlcA => UDP-GalA (M00999)
* GDP-Man biosynthesis, Fru-6P => GDP-Man (M01000)
